Isopentenyl diphosphate biosynthesis via DXP pathway in Nocardioides panzhihuensis

Class: Isoprenoid biosynthesis. Proteins placed by automatic annotation (unreviewed entries).

Sub-pathway: isopentenyl diphosphate from 1-deoxy-D-xylulose 5-phosphate
Step 1 of 6: 1-deoxy-D-xylulose-5-phosphate reductoisomerase (EC 1.1.1.267). Genes: dxr (BJ988_001048, A0A7Z0IR37)
  2-C-methyl-D-erythritol 4-phosphate + NADP(+) = 1-deoxy-D-xylulose 5-phosphate + NADPH + H(+) [RHEA:13717]
Step 2 of 6: 2-C-methyl-D-erythritol 4-phosphate cytidylyltransferase (EC 2.7.7.60). Genes: ispD (BJ988_004567, A0A7Z0DQH3)
  2-C-methyl-D-erythritol 4-phosphate + CTP + H(+) = 4-CDP-2-C-methyl-D-erythritol + diphosphate [RHEA:13429]
Step 3 of 6: 4-(cytidine 5'-diphospho)-2-C-methyl-D-erythritol kinase (EC 2.7.1.148). Genes: ispE (BJ988_005642, A0A7Z0DTD3)
  4-CDP-2-C-methyl-D-erythritol + ATP = 4-CDP-2-C-methyl-D-erythritol 2-phosphate + ADP + H(+) [RHEA:18437]
Step 4 of 6: 2-C-methyl-D-erythritol 2,4-cyclodiphosphate synthase (EC 4.6.1.12). Genes: ispF (BJ988_004147, A0A7Z0DPQ5)
  4-CDP-2-C-methyl-D-erythritol 2-phosphate = 2-C-methyl-D-erythritol 2,4-cyclic diphosphate + CMP [RHEA:23864]
Step 5 of 6: (E)-4-hydroxy-3-methylbut-2-enyl-diphosphate synthase (flavodoxin) (EC 1.17.7.3). Genes: ispG (BJ988_001050, A0A7Z0IR68)
  (2E)-4-hydroxy-3-methylbut-2-enyl diphosphate + oxidized [flavodoxin] + H2O + 2 H(+) = 2-C-methyl-D-erythritol 2,4-cyclic diphosphate + reduced [flavodoxin] [RHEA:43604]
Step 6 of 6: 4-hydroxy-3-methylbut-2-enyl diphosphate reductase (EC 1.17.7.4). Genes: ispH (BJ988_000582, A0A7Z0IQG8)
  isopentenyl diphosphate + 2 oxidized [2Fe-2S]-[ferredoxin] + H2O = (2E)-4-hydroxy-3-methylbut-2-enyl diphosphate + 2 reduced [2Fe-2S]-[ferredoxin] + 2 H(+) [RHEA:24488]
  dimethylallyl diphosphate + 2 oxidized [2Fe-2S]-[ferredoxin] + H2O = (2E)-4-hydroxy-3-methylbut-2-enyl diphosphate + 2 reduced [2Fe-2S]-[ferredoxin] + 2 H(+) [RHEA:24825]
